# Vesicle trafficking > post-Golgi trafficking > vesicle tethering > Golgin-mediated tethering > golgin (GC6)

Organism: Saccharum spontaneum
Source: MapMan bin assignment (PLAZA 5.0)

Genes assigned to this bin (4):
- Sspon.02G0028110-1A
- Sspon.02G0028110-2B
- Sspon.02G0028110-3C
- Sspon.02G0028110-4D

Identifier: 22.3.4.10.7
Parent bin: Vesicle trafficking > post-Golgi trafficking > vesicle tethering > Golgin-mediated tethering
